# Avibacterium sp. 20-132

Carbohydrate-active enzymes of this genome, by CAZy family (locus or protein name [GenBank protein]).
Taxonomy ID: 2911526
Lineage: cellular organisms; Bacteria; Pseudomonadati; Pseudomonadota; Gammaproteobacteria; Pasteurellales; Pasteurellaceae; Avibacterium; unclassified Avibacterium
Glycoside Hydrolases (GH) in 21 proteins; GlycosylTransferases (GT) in 27 proteins; Polysaccharide Lyases (PL) in 2 proteins; Carbohydrate Esterases (CE) in 3 proteins; Carbohydrate-Binding Modules (CBM) in 6 proteins

GH2
  L4F93_04740 [URL05178.1]
GH3
  L4F93_06765 (NagZ) [URL03297.1]
GH13
  L4F93_11795 (TreC) [URL04204.1]
GH23
  L4F93_04655 (MltC) [URL05165.1]
  L4F93_09230 [URL03743.1]
  L4F93_02250 (MltF) [URL04726.1]
GH24
  L4F93_11310 [URL04117.1]
  L4F93_08375 [URL03574.1]
GH31
  L4F93_00780 [URL04454.1]
GH32
  L4F93_00400 [URL04383.1]
GH77
  L4F93_10955 (MalQ) [URL05526.1]
GH102
  L4F93_00680 (MltA) [URL04435.1]
GH103
  L4F93_12365 [URL04304.1]
GH105
  L4F93_00965 [URL04489.1]
GH154
  L4F93_01005 [URL04497.1]
GHnc
  L4F93_08635 [URL03626.1]
  L4F93_09790 [URL03838.1]
  L4F93_05485 (MltG) [URL05471.1]
GT2
  L4F93_00330 [URL04369.1]
  L4F93_12370 [URL04305.1]
  L4F93_02735 [URL04816.1]
  L4F93_02855 [URL04840.1]
  L4F93_12375 [URL04306.1]
GT4
  L4F93_02730 [URL04815.1]
GT5
  L4F93_10935 (GlgA) [URL04049.1]
GT9
  L4F93_03795 (WaaF) [URL05010.1]
  L4F93_03790 (RfaC) [URL05009.1]
  L4F93_03815 [URL05013.1]
GT19
  L4F93_01390 (LpxB) [URL04569.1]
GT25
  L4F93_00305 [URL04366.1]
  L4F93_12385 [URL04308.1]
GT28
  L4F93_07030 (MurG) [URL03344.1]
GT30
  L4F93_04730 (WaaA) [URL05176.1]
GT35
  L4F93_10930 [URL04048.1]
GT51
  L4F93_09220 (MtgA) [URL03741.1]
  L4F93_02185 [URL04714.1]
  L4F93_07205 (MrcB) [URL03373.1]
GT107+GT107
  L4F93_01130 [URL04521.1]
GT119
  L4F93_01555 (RodA) [URL04598.1]
  L4F93_07025 (FtsW) [URL03343.1]
GT121
  L4F93_05795 [URL05355.1]
  L4F93_00310 [URL05547.1]
GT129
  L4F93_12380 [URL04307.1]
GTnc
  L4F93_11055 [URL04069.1]
  L4F93_01145 [URL04524.1]
PL8
  L4F93_08155 [URL03535.1]
  L4F93_04405 [URL05117.1]
CE9
  L4F93_00935 (NagA) [URL04483.1]
  L4F93_07135 (NagA) [URL03363.1]
CE11
  L4F93_07065 (LpxC) [URL03350.1]
CBM40+GH33
  L4F93_06960 [URL03331.1]
CBM48+GH13
  L4F93_10945 (GlgX) [URL04051.1]
  L4F93_10950 (GlgB) [URL04052.1]
CBM50
  L4F93_01780 (LysM) [URL04639.1]
  L4F93_05975 (NlpD) [URL05390.1]
CBM50+CBM50
  L4F93_00410 [URL05549.1]